A KEGG organism pathway
Organism: Desulfoluna limicola (Prokaryotes > Bacteria > Thermodesulfobacteriota > Desulfoluna)
The steps and any description are KEGG's general ones. This genome's genes are matched to them by orthology.

[Reactions]
- UDP-glucose => UDP-glucuronate. UDP-glucose + H2O + 2 NAD+ <=> UDP-glucuronate + 2 NADH + 2 H+ (R00286, EC 1.1.1.22). Catalysed by UDPglucose 6-dehydrogenase: ugd (DSLASN_14770).
- L-Ribulose 5-phosphate <=> D-Xylulose 5-phosphate (R05850, EC 5.1.3.4). Catalysed by L-ribulose-5-phosphate 4-epimerase: araD (DSLASN_42660).

The pathway described above: Ascorbate and aldarate metabolism - Desulfoluna limicola
KEGG pathway dek00053
Class: Metabolism > Carbohydrate metabolism
